Pathway: Glyoxylate and dicarboxylate metabolism - Finegoldia magna
KEGG pathway fma00630
Organism: Finegoldia magna (Prokaryotes > Bacteria > other Bacillota > Finegoldia)
Genes are placed on KEGG's reference pathway by orthology. The organism may not use every step.
Class: Metabolism > Carbohydrate metabolism

Reactions
  2-Phosphoglycolate => Glycolate. 2-Phosphoglycolate + H2O <=> Glycolate + Orthophosphate (R01334, EC 3.1.3.18). Catalysed by phosphoglycolate phosphatase: FMG_0288, FMG_1246.
  Glycine => L-Serine. 5,10-Methylenetetrahydrofolate + Glycine + H2O <=> Tetrahydrofolate + L-Serine (R00945, EC 2.1.2.1). Catalysed by glycine hydroxymethyltransferase: FMG_0855.
  Glycine => Ammonia. Glycine + Tetrahydrofolate + NAD+ <=> 5,10-Methylenetetrahydrofolate + Ammonia + CO2 + NADH + H+ (R01221, EC 1.4.1.27). Catalysed by glycine cleavage system P protein (glycine dehydrogenase) subunit 1: FMG_0464; glycine cleavage system P protein (glycine dehydrogenase) subunit 2: FMG_0465; dihydrolipoyl dehydrogenase: FMG_0466; glycine cleavage system T protein (aminomethyltransferase): FMG_0462; glycine cleavage system H protein: FMG_0463.
  Formate <=> CO2. Formate + NAD+ <=> H+ + CO2 + NADH (R00519, EC 1.17.1.9). Catalysed by formate dehydrogenase major subunit: FMG_1151.
  L-Glutamate => L-Glutamine. ATP + L-Glutamate + Ammonia <=> ADP + Orthophosphate + L-Glutamine (R00253, EC 6.3.1.2). Catalysed by glutamine synthetase: FMG_0992.
  D-Glycerate => 2-Phospho-D-glycerate. D-Glycerate + ATP <=> 2-Phospho-D-glycerate + ADP (R08572, EC 2.7.1.165). Catalysed by glycerate 2-kinase: FMG_0243.

Compounds on the reference map, across all species
Oxygen; CO2; Ammonia; Pyruvate; Acetyl-CoA; L-Glutamate; 2-Oxoglutarate; Hydrogen peroxide; Acetate; Oxaloacetate; Glycine; Succinate; Glyoxylate; Formate; L-Glutamine; L-Serine; Succinyl-CoA; Propanoyl-CoA; Glycerone phosphate; Butanoyl-CoA; (S)-Malate; Citrate; Glycolate; Hydroxypyruvate; 3-Phospho-D-glycerate; Oxalate; D-Glycerate; Glycolaldehyde; Isocitrate; Oxalyl-CoA; Acetoacetyl-CoA; cis-Aconitate; meso-Tartaric acid; 2-Phospho-D-glycerate; (S)-Methylmalonyl-CoA; Formyl-CoA; Crotonoyl-CoA; Pentanoyl-CoA; (R,R)-Tartaric acid; Dihydroxyfumarate; 2-Phosphoglycolate; 4-Hydroxy-2-oxoglutarate; 2-Hydroxy-3-oxopropanoate; D-Ribulose 1,5-bisphosphate; (R)-Methylmalonyl-CoA; Ethylene glycol; Mesaconate; 3-Ethylmalate; 3-Oxalomalate; 3-Propylmalate; Formyl phosphate; 2-Hydroxy-3-oxoadipate; 2-Hydroxy-3-oxosuccinate; trans-2,3-Epoxysuccinate; (R)-3-Hydroxybutanoyl-CoA; L-threo-3-Methylaspartate; L-Malyl-CoA; L-erythro-3-Methylmalyl-CoA; 2-Methylfumaryl-CoA; N-Formylderivatives; (2S)-Ethylmalonyl-CoA; (2S)-Methylsuccinyl-CoA; (2R)-Ethylmalonyl-CoA; D-Ribulose 1-phosphate

Modules complete in this genome
  Glycine cleavage system (M00621)

Related pathways
  Glycolysis / Gluconeogenesis; Citrate cycle (TCA cycle); Pentose phosphate pathway; Ascorbate and aldarate metabolism; Purine metabolism; Alanine, aspartate and glutamate metabolism; Glycine, serine and threonine metabolism; Pyruvate metabolism; Vitamin B6 metabolism; Nitrogen metabolism
